# RNA biosynthesis > RNA polymerase II-dependent transcription > RNA polymerase-II assembly and nuclear import > nuclear import factor (GPN1/QQT2)

Organism: Physcomitrium patens
Source: MapMan bin assignment (PLAZA 5.0)

Genes assigned to this bin (1):
- LOC112285860 (GPN-loop GTPase QQT2)

Identifier: 15.3.1.3
Parent bin: RNA biosynthesis > RNA polymerase II-dependent transcription > RNA polymerase-II assembly and nuclear import
